IMP biosynthesis via de novo pathway in Pseudohaliea rubra DSM 19751

Class: Purine metabolism. Proteins placed by automatic annotation (unreviewed entries).

Sub-pathway: IMP from 5-formamido-1-(5-phospho-D-ribosyl)imidazole-4-carboxamide
Step 1 of 1: IMP cyclohydrolase (EC 3.5.4.10); phosphoribosylaminoimidazolecarboxamide formyltransferase (EC 2.1.2.3). Genes: purH (HRUBRA_02574, A0A095VMZ4)
  IMP + H2O = 5-formamido-1-(5-phospho-D-ribosyl)imidazole-4-carboxamide [RHEA:18445]
  (6R)-10-formyltetrahydrofolate + 5-amino-1-(5-phospho-beta-D-ribosyl)imidazole-4-carboxamide = 5-formamido-1-(5-phospho-D-ribosyl)imidazole-4-carboxamide + (6S)-5,6,7,8-tetrahydrofolate [RHEA:22192]

Sub-pathway: N(1)-(5-phospho-D-ribosyl)glycinamide from 5-phospho-alpha-D-ribose 1-diphosphate
Step 1 of 2: amidophosphoribosyltransferase (EC 2.4.2.14). Genes: purF (HRUBRA_02639, A0A095VNV3)
  5-phospho-beta-D-ribosylamine + L-glutamate + diphosphate = 5-phospho-alpha-D-ribose 1-diphosphate + L-glutamine + H2O [RHEA:14905]
Step 2 of 2: phosphoribosylamine--glycine ligase (EC 6.3.4.13). Genes: purD (HRUBRA_02575, A0A095VNZ8)
  5-phospho-beta-D-ribosylamine + glycine + ATP = N(1)-(5-phospho-beta-D-ribosyl)glycinamide + ADP + phosphate + H(+) [RHEA:17453]

Sub-pathway: N(2)-formyl-N(1)-(5-phospho-D-ribosyl)glycinamide from N(1)-(5-phospho-D-ribosyl)glycinamide (10-formyl THF route)
Step 1 of 1: phosphoribosylglycinamide formyltransferase 1 (EC 2.1.2.2). Genes: purN (HRUBRA_00095, A0A095VW44)
  N(1)-(5-phospho-beta-D-ribosyl)glycinamide + (6R)-10-formyltetrahydrofolate = N(2)-formyl-N(1)-(5-phospho-beta-D-ribosyl)glycinamide + (6S)-5,6,7,8-tetrahydrofolate + H(+) [RHEA:15053]

Sub-pathway: N(2)-formyl-N(1)-(5-phospho-D-ribosyl)glycinamide from N(1)-(5-phospho-D-ribosyl)glycinamide (formate route)
Step 1 of 1: phosphoribosylglycinamide formyltransferase 2 (EC 6.3.1.21). Genes: purT (HRUBRA_02342, A0A095VP34)
  N(1)-(5-phospho-beta-D-ribosyl)glycinamide + formate + ATP = N(2)-formyl-N(1)-(5-phospho-beta-D-ribosyl)glycinamide + ADP + phosphate + H(+) [RHEA:24829]

Sub-pathway: 5-amino-1-(5-phospho-D-ribosyl)imidazole from N(2)-formyl-N(1)-(5-phospho-D-ribosyl)glycinamide
Step 1 of 2: phosphoribosylformylglycinamidine synthase (EC 6.3.5.3). Genes: purL (HRUBRA_00472, A0A095X297)
  N(2)-formyl-N(1)-(5-phospho-beta-D-ribosyl)glycinamide + L-glutamine + ATP + H2O = 2-formamido-N(1)-(5-O-phospho-beta-D-ribosyl)acetamidine + L-glutamate + ADP + phosphate + H(+) [RHEA:17129]
Step 2 of 2: phosphoribosylformylglycinamidine cyclo-ligase (EC 6.3.3.1). Genes: purM (HRUBRA_00096, A0A095X323)
  2-formamido-N(1)-(5-O-phospho-beta-D-ribosyl)acetamidine + ATP = 5-amino-1-(5-phospho-beta-D-ribosyl)imidazole + ADP + phosphate + H(+) [RHEA:23032]

Sub-pathway: 5-amino-1-(5-phospho-D-ribosyl)imidazole-4-carboxylate from 5-amino-1-(5-phospho-D-ribosyl)imidazole (N5-CAIR route)
Step 1 of 2: 5-(carboxyamino)imidazole ribonucleotide synthase (EC 6.3.4.18). Genes: purK (HRUBRA_00328, A0A095XZE8)
  5-amino-1-(5-phospho-beta-D-ribosyl)imidazole + hydrogencarbonate + ATP = 5-carboxyamino-1-(5-phospho-D-ribosyl)imidazole + ADP + phosphate + 2 H(+) [RHEA:19317]
Step 2 of 2: 5-(carboxyamino)imidazole ribonucleotide mutase (EC 5.4.99.18). Genes: purE (HRUBRA_00327, A0A095VUX2)
  5-carboxyamino-1-(5-phospho-D-ribosyl)imidazole + H(+) = 5-amino-1-(5-phospho-D-ribosyl)imidazole-4-carboxylate [RHEA:13193]

Sub-pathway: 5-amino-1-(5-phospho-D-ribosyl)imidazole-4-carboxamide from 5-amino-1-(5-phospho-D-ribosyl)imidazole-4-carboxylate
Step 1 of 2: phosphoribosylaminoimidazolesuccinocarboxamide synthase (EC 6.3.2.6). Genes: purC (HRUBRA_02516, A0A095VN20)
  5-amino-1-(5-phospho-D-ribosyl)imidazole-4-carboxylate + L-aspartate + ATP = (2S)-2-[5-amino-1-(5-phospho-beta-D-ribosyl)imidazole-4-carboxamido]succinate + ADP + phosphate + 2 H(+) [RHEA:22628]
Step 2 of 2: adenylosuccinate lyase (EC 4.3.2.2). Genes: HRUBRA_01882 (A0A095VQX9)
  (2S)-2-[5-amino-1-(5-phospho-beta-D-ribosyl)imidazole-4-carboxamido]succinate = 5-amino-1-(5-phospho-beta-D-ribosyl)imidazole-4-carboxamide + fumarate [RHEA:23920]
  N(6)-(1,2-dicarboxyethyl)-AMP = fumarate + AMP [RHEA:16853]

Sub-pathway: formate from 10-formyl-5,6,7,8-tetrahydrofolate
Step 1 of 1: formyltetrahydrofolate deformylase (EC 3.5.1.10). Genes: purU (HRUBRA_00700, A0A095VTJ2)
  (6R)-10-formyltetrahydrofolate + H2O = (6S)-5,6,7,8-tetrahydrofolate + formate + H(+) [RHEA:19833]
